MapMan bin: Nutrient uptake > metal homeostasis > iron > regulation > iron uptake regulator (FIT)
Species: Beta vulgaris
Database: MapMan bin assignment (PLAZA 5.0)
Identifier: 25.4.2.1.5
Parent bin: Nutrient uptake > metal homeostasis > iron > regulation

Genes assigned to this bin (1):
- EL10Ac9g22622
